MapMan bin: Protein homeostasis > ubiquitin-proteasome system > ubiquitin-fold protein conjugation > ubiquitin conjugation (ubiquitylation) > ubiquitin-ligase E3 activities > RING-domain E3 ligase activities > E3 ubiquitin ligase (DA2)
Species: Allium sativum
Database: MapMan bin assignment (PLAZA 5.0)
Identifier: 19.2.2.1.4.3.6
Parent bin: Protein homeostasis > ubiquitin-proteasome system > ubiquitin-fold protein conjugation > ubiquitin conjugation (ubiquitylation) > ubiquitin-ligase E3 activities > RING-domain E3 ligase activities

Genes assigned to this bin (1):
- Asa8G04841
